One subsystem of EMBL GEMs Desulfosporosinus orientis DSM 765, a genome-scale metabolic model of Desulfosporosinus orientis DSM 765: 4 reactions and 5 genes.
The model file names no subsystems; reactions are grouped by the subsystem or pathway that their identifiers have in BiGG, VMH, KEGG or MetaCyc, so a group may be only a fragment of its pathway.

- H2O + 2-Methylprop-2-enoyl-CoA -> (S)-3-Hydroxyisobutyryl-CoA in the cytosol. 3-hydroxyacyl-CoA dehydratase (3-hydroxyisobutyryl-CoA) (mitochondria) (EC 4.2.1.17), no gene assigned.
- H2O + Trans-2-Methylbut-2-enoyl-CoA <-> (S)-3-Hydroxy-2-methylbutyryl-CoA in the cytosol. 2 Methylprop 2 enoyl CoA  2 Methylbut 2 enoyl CoA (EC 4.2.1.17), encoded by WP_014184225.1 or WP_014185312.1.
- NAD+ + (S)-3-Hydroxy-2-methylbutyryl-CoA <-> H+ + NADH + 2-Methyl-3-acetoacetyl-CoA in the cytosol. 3 hydroxyacyl CoA dehydrogenase  2 Methylacetoacetyl CoA (EC 1.1.1.35), encoded by WP_014183978.1.
- CoA + 2-Methyl-3-acetoacetyl-CoA -> Acetyl-CoA + Propanoyl-CoA in the cytosol. 2-Methylacetyl-CoA thiolase (EC 2.3.1.9), encoded by WP_014183979.1 or WP_014186165.1.

Genes: WP_014184225.1, WP_014185312.1, WP_014183978.1, WP_014183979.1, WP_014186165.1

Subsystem: Valine, leucine and isoleucine degradation